IMP biosynthesis via de novo pathway in Chloropsis hardwickii

Class: Purine metabolism. Proteins placed by automatic annotation (unreviewed entries).

Sub-pathway: 5-amino-1-(5-phospho-D-ribosyl)imidazole-4-carboxamide from 5-amino-1-(5-phospho-D-ribosyl)imidazole-4-carboxylate
Step 2 of 2: adenylosuccinate lyase (EC 4.3.2.2). Genes: Adsl (CHLHAR_R07359, A0A850ULU1)
  (2S)-2-[5-amino-1-(5-phospho-beta-D-ribosyl)imidazole-4-carboxamido]succinate = 5-amino-1-(5-phospho-beta-D-ribosyl)imidazole-4-carboxamide + fumarate [RHEA:23920]
  N(6)-(1,2-dicarboxyethyl)-AMP = fumarate + AMP [RHEA:16853]

Sub-pathway: IMP from 5-formamido-1-(5-phospho-D-ribosyl)imidazole-4-carboxamide
Step 1 of 1: IMP cyclohydrolase (EC 3.5.4.10); phosphoribosylaminoimidazolecarboxamide formyltransferase (EC 2.1.2.3). Genes: Atic (CHLHAR_R00490, A0A850UMQ1)
  IMP + H2O = 5-formamido-1-(5-phospho-D-ribosyl)imidazole-4-carboxamide [RHEA:18445]
  (6R)-10-formyltetrahydrofolate + 5-amino-1-(5-phospho-beta-D-ribosyl)imidazole-4-carboxamide = 5-formamido-1-(5-phospho-D-ribosyl)imidazole-4-carboxamide + (6S)-5,6,7,8-tetrahydrofolate [RHEA:22192]
  10-formyldihydrofolate + 5-amino-1-(5-phospho-beta-D-ribosyl)imidazole-4-carboxamide = 5-formamido-1-(5-phospho-D-ribosyl)imidazole-4-carboxamide + 7,8-dihydrofolate [RHEA:59144]

Not placed at a step:
Other members. Genes: Airc (CHLHAR_R10611, A0A850UIZ3)
